Menaquinone biosynthesis in Nitrincola iocasae KXZD1103

Genome GCF_008727795.1 (Gammaproteobacteria); 6 of 12 orthologous groups present.

- MenH, 2-succinyl-6-hydroxy-2,4-cyclohexadiene-1-carboxylate synthase (COG0596; EC 4.2.99.20): F5I99_RS02140 (WP_151053432.1, 298 aa), F5I99_RS02380 (WP_151053475.1, 316 aa), F5I99_RS03390 (WP_151053655.1, 254 aa), F5I99_RS03415 (WP_151053660.1, 254 aa), F5I99_RS05445 (WP_151054016.1, 283 aa), F5I99_RS07950 (WP_151054796.1, 270 aa), F5I99_RS08970 (WP_151055190.1, 277 aa), F5I99_RS10110 (WP_151059092.1, 267 aa), F5I99_RS11105 (WP_225307380.1, 291 aa), F5I99_RS17765 (WP_225307467.1, 306 aa)
- MenE/FadK, O-succinylbenzoic acid-CoA ligase (COG0318; EC 6.2.1.26): F5I99_RS06140 (WP_151054142.1, 557 aa), F5I99_RS06900 (WP_151054397.1, 873 aa), F5I99_RS07830 (WP_151054751.1, 562 aa), F5I99_RS09030 (WP_151055219.1, 1151 aa), F5I99_RS10775 (WP_151055897.1, 546 aa), F5I99_RS15440 (WP_151057529.1, 554 aa)
- FadM, 1,4-dihydroxy-2-naphthoyl-CoA hydrolase (COG0824; EC 3.1.2.28): F5I99_RS01625 (WP_151053342.1, 129 aa), F5I99_RS03320 (WP_151053642.1, 143 aa)
- MenA, 1,4-dihydroxy-2-naphthoate polyprenyltransferase (COG1575; EC 2.5.1.74): F5I99_RS13630 (WP_151056880.1, 287 aa)
- Add, 6-amino-6-deoxyfutalosine deaminase (COG1816; EC 3.5.4.40): F5I99_RS14145 (WP_151057073.1, 339 aa)
- MtnN, Futalosine hydrolase (COG0775; EC 3.2.2.26): F5I99_RS08775 (WP_151055123.1, 260 aa)
Not found in this genome: MenF (COG1169), MenD (COG1165), MenC (COG1441), MenB (COG0447), MqnA (COG1427), MqnD (COG2107)
